Carbohydrate metabolism > starch metabolism > degradation > hydrolysis and phosphorolysis
Dioscorea dumetorum, MapMan bin assignment (PLAZA 5.0)

Identifier: 3.2.3.3
Parent bin: Carbohydrate metabolism > starch metabolism > degradation
Child terms with annotated genes: Carbohydrate metabolism > starch metabolism > degradation > hydrolysis and phosphorolysis > amylase activities (15); Carbohydrate metabolism > starch metabolism > degradation > hydrolysis and phosphorolysis > starch-debranching activities (3); Carbohydrate metabolism > starch metabolism > degradation > hydrolysis and phosphorolysis > plastidial glucanotransferase (DPE1) (2); Carbohydrate metabolism > starch metabolism > degradation > hydrolysis and phosphorolysis > plastidial alpha-glucan phosphorylase (2)

Carbohydrate metabolism > starch metabolism > degradation > hydrolysis and phosphorolysis > amylase activities (15):
DDU002G0386, DDU012G0011, DDU065G0001, DDU095G0005, DDU135G0014, DDU172G0013, DDU225G0018, DDU314G0144, DDU421G0116, DDU421G0160, DDU482G0065, DDU482G0133, DDU565G0344, DDU643G0079, DDU914G0055

Carbohydrate metabolism > starch metabolism > degradation > hydrolysis and phosphorolysis > starch-debranching activities (3):
DDU407G0200 DDU407G0720 DDU544G0045

Carbohydrate metabolism > starch metabolism > degradation > hydrolysis and phosphorolysis > plastidial glucanotransferase (DPE1) (2):
DDU550G0912 DDU600G0003

Carbohydrate metabolism > starch metabolism > degradation > hydrolysis and phosphorolysis > plastidial alpha-glucan phosphorylase (2):
- DDU391G0012
- DDU801G0381
